Organism: Aestuariispira insulae. Proteins placed by automatic annotation (unreviewed entries).

Sub-pathway: (S)-tetrahydrodipicolinate from L-aspartate
Step 1 of 4: aspartate kinase (EC 2.7.2.4). Genes: DFP90_10886 (A0A3D9HF13)
  L-aspartate + ATP = 4-phospho-L-aspartate + ADP [RHEA:23776]
Step 2 of 4: aspartate-semialdehyde dehydrogenase (EC 1.2.1.11). Genes: asd (DFP90_106120, A0A3D9HI64)
  L-aspartate 4-semialdehyde + phosphate + NADP(+) = 4-phospho-L-aspartate + NADPH + H(+) [RHEA:24284]
Step 3 of 4: 4-hydroxy-tetrahydrodipicolinate synthase (EC 4.3.3.7). Genes: dapA (DFP90_101244, A0A3D9HVM1), dapA (DFP90_101577, A0A3D9HWA6)
  L-aspartate 4-semialdehyde + pyruvate = (2S,4S)-4-hydroxy-2,3,4,5-tetrahydrodipicolinate + H2O + H(+) [RHEA:34171]
Step 4 of 4: 4-hydroxy-tetrahydrodipicolinate reductase (EC 1.17.1.8). Genes: dapB (DFP90_103229, A0A3D9HPL0)
  (S)-2,3,4,5-tetrahydrodipicolinate + NAD(+) + H2O = (2S,4S)-4-hydroxy-2,3,4,5-tetrahydrodipicolinate + NADH + H(+) [RHEA:35323]
  (S)-2,3,4,5-tetrahydrodipicolinate + NADP(+) + H2O = (2S,4S)-4-hydroxy-2,3,4,5-tetrahydrodipicolinate + NADPH + H(+) [RHEA:35331]

Sub-pathway: LL-2,6-diaminopimelate from (S)-tetrahydrodipicolinate (succinylase route)
Step 1 of 3: 2,3,4,5-tetrahydropyridine-2,6-dicarboxylate N-succinyltransferase (EC 2.3.1.117). Genes: dapD (DFP90_10868, A0A3D9HEY9)
  (S)-2,3,4,5-tetrahydrodipicolinate + succinyl-CoA + H2O = (S)-2-succinylamino-6-oxoheptanedioate + CoA [RHEA:17325]
Step 3 of 3: succinyl-diaminopimelate desuccinylase (EC 3.5.1.18). Genes: dapE (DFP90_10867, A0A3D9HEZ2)
  N-succinyl-(2S,6S)-2,6-diaminopimelate + H2O = (2S,6S)-2,6-diaminopimelate + succinate [RHEA:22608]

Sub-pathway: DL-2,6-diaminopimelate from LL-2,6-diaminopimelate
Step 1 of 1: diaminopimelate epimerase (EC 5.1.1.7). Genes: dapF (DFP90_108145, A0A3D9HGK2)
  (2S,6S)-2,6-diaminopimelate = meso-2,6-diaminopimelate [RHEA:15393]

Sub-pathway: L-lysine from DL-2,6-diaminopimelate
Step 1 of 1: diaminopimelate decarboxylase (EC 4.1.1.20). Genes: lysA (DFP90_11253, A0A3D9H6D9)
  meso-2,6-diaminopimelate + H(+) = L-lysine + CO2 [RHEA:15101]

Pathway: L-lysine biosynthesis via DAP pathway (amino-acid biosynthesis) in Aestuariispira insulae.
